# Novobiocin biosynthesis - Candidatus Campylobacter infans
KEGG pathway cinf00401
Organism: Candidatus Campylobacter infans (Prokaryotes > Bacteria > Campylobacterota > Campylobacter)
Derived from the reference map by orthology, which does not show that the pathway is active here.
Class: Metabolism > Biosynthesis of other secondary metabolites

Reactions
L-Tyrosine <=> 3-(4-Hydroxyphenyl)pyruvate. L-Tyrosine + 2-Oxoglutarate <=> 3-(4-Hydroxyphenyl)pyruvate + L-Glutamate (R00734, EC 2.6.1.1, 2.6.1.9). Catalysed by aspartate aminotransferase: aspB (CINF_0806); histidinol-phosphate aminotransferase: hisC (CINF_1123).
Prephenate => 3-(4-Hydroxyphenyl)pyruvate. Prephenate + NAD+ <=> 3-(4-Hydroxyphenyl)pyruvate + CO2 + NADH + H+ (R01728, EC 1.3.1.12). Catalysed by prephenate dehydrogenase: tyrA (CINF_0283).
